Carbohydrate metabolism > sucrose metabolism > biosynthesis > cytosolic phosphoglucomutase
Zea mays, MapMan bin assignment (MapMan store resource 537)

Identifier: 3.1.2.5
Parent bin: Carbohydrate metabolism > sucrose metabolism > biosynthesis

Genes assigned to this bin (4):
LOC103631243, LOC542721, LOC103631244, LOC542358
